Organism: Corynebacterium testudinoris. Proteins placed by automatic annotation (unreviewed entries).

Sub-pathway: L-glutamate 5-semialdehyde from L-glutamate
Step 1 of 2: glutamate 5-kinase (EC 2.7.2.11). Genes: proB (CTEST_09880, A0A0G3H7L5)
  L-glutamate + ATP = L-glutamyl 5-phosphate + ADP [RHEA:14877]
Step 2 of 2: glutamate-5-semialdehyde dehydrogenase (EC 1.2.1.41). Genes: proA (CTEST_09870, A0A0G3H7R6)
  L-glutamate 5-semialdehyde + phosphate + NADP(+) = L-glutamyl 5-phosphate + NADPH + H(+) [RHEA:19541]

Sub-pathway: L-proline from L-glutamate 5-semialdehyde
Step 1 of 1: pyrroline-5-carboxylate reductase (EC 1.5.1.2). Genes: proC (CTEST_01620, A0A0G3H306)
  L-proline + NADP(+) = (S)-1-pyrroline-5-carboxylate + NADPH + 2 H(+) [RHEA:14109]
  L-proline + NAD(+) = (S)-1-pyrroline-5-carboxylate + NADH + 2 H(+) [RHEA:14105]

Pathway: L-proline biosynthesis (amino-acid biosynthesis) in Corynebacterium testudinoris.
